Pathway: beta-Lactam resistance - Actinotignum urinale
KEGG pathway auu01501
Organism: Actinotignum urinale (Prokaryotes > Bacteria > Actinomycetota > Actinotignum)
Genes are placed on KEGG's reference pathway by orthology. The organism may not use every step.
Only part of this genome's gene assignments is listed here.
Class: Human Diseases > Drug resistance: antimicrobial

[Interactions and regulation (reference wiring, genes placed by orthology)]
beta-Lactam antibiotics inhibits CJ184_000605 [ftsI].

[Genes]
CJ184_000605: penicillin-binding protein 2 [K03587; EC 3.4.16.4]
